EMBL GEMs Fervidicella metallireducens AeB: Valine, leucine, and isoleucine metabolism
Organism: Fervidicella metallireducens AeB
8 reactions and 3 genes.
The model file names no subsystems; reactions are grouped by the subsystem or pathway that their identifiers have in BiGG, VMH, KEGG or MetaCyc, so a group may be only a fragment of its pathway.

reaction | equation | compartment | EC | gene rule | PMID
Isoleucine transaminase | 2-Oxoglutarate + L-Isoleucine ⇌ (S)-3-Methyl-2-oxopentanoate + L-Glutamate | cytosol | 2.6.1.42 | WP_035377918.1 or WP_035379454.1 | -
Leucine transaminase | 2-Oxoglutarate + L-Leucine ⇌ 4-Methyl-2-oxopentanoate + L-Glutamate | cytosol | 2.6.1.67 | WP_035377918.1 or WP_035379454.1 | -
L leucine dehydrogenase | H2O + L-Leucine + NAD+ ⇌ 4-Methyl-2-oxopentanoate + H+ + NADH + Ammonium | cytosol | 1.4.1.9 | - | -
Valine transaminase | 2-Oxoglutarate + L-Valine ⇌ 3-Methyl-2-oxobutanoate + L-Glutamate | cytosol | 2.6.1.6 | WP_035377918.1 or WP_035379454.1 | -
L-threonine deaminase | L-Threonine → 2-Oxobutanoate + Ammonium | cytosol | 4.3.1.19 | WP_035381211.1 | -
2-aceto-2-hydroxybutanoate synthase | 2-Oxobutanoate + H+ + Pyruvate → (S)-2-Aceto-2-hydroxybutanoate + CO2 | cytosol | 2.2.1.6 | - | -
Ketol-acid reductoisomerase (2-Acetolactate) | (S)-2-Aceto-2-hydroxybutanoate + H+ + NADPH ⇌ (R)-2,3-Dihydroxy-3-methylpentanoate + NADP+ | cytosol | 1.1.1.86 | - | -
Dihydroxy-acid dehydratase (2,3-dihydroxy-3-methylpentanoate) | (R)-2,3-Dihydroxy-3-methylpentanoate → (S)-3-Methyl-2-oxopentanoate + H2O | cytosol | 4.2.1.9 | - | -